MapMan bin: Protein modification > phosphorylation > atypical protein kinase (ABC1)
Species: Sorghum bicolor
Database: MapMan bin assignment (PLAZA 5.0)
Identifier: 18.4.22
Parent bin: Protein modification > phosphorylation

Genes assigned to this bin (16):
- LOC8078693 (uncharacterized protein slr0889)
- LOC8060068 (protein ACTIVITY OF BC1 COMPLEX KINASE 1, chloroplastic)
- LOC8058585 (uncharacterized aarF domain-containing protein kinase 1)
- LOC110432846 (ABC1 family protein YPL109C, mitochondrial-like)
- LOC8058336 (protein ACTIVITY OF BC1 COMPLEX KINASE 3, chloroplastic)
- LOC8070268 (probable serine/threonine-protein kinase abkC)
- LOC8056443 (uncharacterized protein sll0005)
- LOC8070393 (uncharacterized protein sll1770)
- LOC8054123 (putative ABC1 protein At2g40090)
- LOC8078453 (uncharacterized aarF domain-containing protein kinase At5g05200, chloroplastic)
- LOC8060365 (protein ABC transporter 1, mitochondrial)
- LOC8079555 (uncharacterized aarF domain-containing protein kinase At1g71810, chloroplastic)
- LOC8086269 (uncharacterized protein sll1770)
- LOC8059762 (uncharacterized protein slr1919)
- LOC8084673 (uncharacterized LOC8084673)
- LOC8065567 (uncharacterized LOC8065567)
